One subsystem of EMBL GEMs Microvirga flocculans ATCC BAA 817, a genome-scale metabolic model of Microvirga flocculans ATCC BAA 817: 45 reactions and 32 genes.
The model file names no subsystems; reactions are grouped by the subsystem or pathway that their identifiers have in BiGG, VMH, KEGG or MetaCyc, so a group may be only a fragment of its pathway.

reaction | equation | compartment | EC | gene rule | PMID
Calcium / sodium antiporter (1:1) | Calcium [cytosol] + Sodium [periplasm] <-> Sodium [cytosol] + Calcium [periplasm] | several | - | - | -
Chloride transport out via proton antiport (2:1) (periplasm) | H+ [cytosol] + 2 Chloride [periplasm] -> 2 Chloride [cytosol] + H+ [periplasm] | several | - | - | -
FMNH2-dependent monooxygenase | Reduced FMN + Isethionic acid + O2 -> FMN + Glycolaldehyde + H+ + H2O + Sulfite | cytosol | 1.14.14.5 | WP_027314742.1 | -
FMNH2-dependent monooxygenase (methanesulfonate) | Reduced FMN + Methanesulfonate + O2 -> Formaldehyde + FMN + H+ + H2O + Sulfite | cytosol | 1.14.14.5 | WP_027314742.1 | -
FMNH2-dependent monooxygenase (ethanesulfonate) | Ethanesulfonate + Reduced FMN + O2 -> Acetaldehyde + FMN + H+ + H2O + Sulfite | cytosol | - | WP_027314742.1 | -
FMNH2-dependent monooxygenase (butanesulfonate) | Butanesulfonate + Reduced FMN + O2 -> Butanal + FMN + H+ + H2O + Sulfite | cytosol | 1.14.14.5 | WP_027314742.1 | -
FMNH2-dependent monooxygenase (sulfoacetate) | Reduced FMN + O2 + Sulfoacetate -> FMN + Glyoxylate + H+ + H2O + Sulfite | cytosol | - | WP_027314742.1 | -
Iron (III) transport via ABC system (periplasm to cytoplasm) | ATP [cytosol] + H2O [cytosol] + Fe3+ [periplasm] -> ADP [cytosol] + Fe3+ [cytosol] + H+ [cytosol] + Phosphate [cytosol] | several | 3.6.3.30 | WP_035460247.1 and WP_051434980.1 and WP_084021190.1 | -
Fe-enterobactin transport via ABC system (periplasm) | ATP [cytosol] + H2O [cytosol] + Fe-enterobactin [periplasm] -> ADP [cytosol] + Fe-enterobactin [cytosol] + H+ [cytosol] + Phosphate [cytosol] | several | 3.6.3.34 | - | -
Fe-enterobactin reduction (Fe(III)-unloading) | FADH2 + 2 Fe-enterobactin -> 2 Enterochelin + FAD + 2 Fe2+ + 2 H+ | cytosol | - | - | -
Iron (Fe+2) transport out via proton antiport (periplasm) | Fe2+ [cytosol] + H+ [periplasm] -> H+ [cytosol] + Fe2+ [periplasm] | several | - | WP_027316794.1 | -
Iron (II) transport via ABC system (periplasm) | ATP [cytosol] + H2O [cytosol] + Fe2+ [periplasm] -> ADP [cytosol] + Fe2+ [cytosol] + H+ [cytosol] + Phosphate [cytosol] | several | - | WP_027314394.1 or WP_027314763.1 or WP_027316609.1 | -
Enterochelin transport (secretion periplasm) | Enterochelin [periplasm] + H+ [periplasm] -> H+ [cytosol] + Enterochelin [extracellular space] | several | - | WP_027316526.1 or WP_084021135.1 | -
Mercury (Hg+2) ABC transporter (periplasm) | ATP [cytosol] + H2O [cytosol] + Hg2+ [cytosol] -> ADP [cytosol] + H+ [cytosol] + Phosphate [cytosol] + Hg2+ [periplasm] | several | - | WP_027314706.1 | -
Mercury (Hg+2) transport out via proton antiport (periplasm) | Hg2+ [cytosol] + H+ [periplasm] -> H+ [cytosol] + Hg2+ [periplasm] | several | - | WP_027316794.1 | -
Magnesium (+2) transport in via diffusion | Magnesium [periplasm] -> Magnesium [cytosol] | several | - | WP_027315198.1 | -
Magnesium (Mg+2) ABC transporter (ubtake, periplasm) | ATP [cytosol] + H2O [cytosol] + Magnesium [periplasm] -> ADP [cytosol] + H+ [cytosol] + Magnesium [cytosol] + Phosphate [cytosol] | several | 3.6.3.2 | WP_027314484.1 or WP_084020937.1 or WP_084021115.1 | -
Manganese (Mn+2) transport out via proton antiport (periplasm) | Mn2+ [cytosol] + H+ [periplasm] -> H+ [cytosol] + Mn2+ [periplasm] | several | - | WP_027316794.1 | -
Molybdate transport via ABC system (periplasm) | ATP [cytosol] + H2O [cytosol] + Molybdate [periplasm] -> ADP [cytosol] + H+ [cytosol] + Molybdate [cytosol] + Phosphate [cytosol] | several | 3.6.3.29 | WP_027315061.1 and WP_027315062.1 and WP_027315063.1 | -
Sodium proton antiporter (H:NA is 2) (periplasm) | Sodium [cytosol] + 2 H+ [periplasm] -> 2 H+ [cytosol] + Sodium [periplasm] | several | - | WP_051435257.1 | -
Sodium transport out via proton antiport (cytoplasm to periplasm) | Sodium [cytosol] + H+ [periplasm] -> H+ [cytosol] + Sodium [periplasm] | several | - | WP_027314670.1 or WP_035458323.1 | -
Ammonia reversible transport (periplasm) | Ammonium [periplasm] <-> Ammonium [cytosol] | several | - | WP_027316691.1 (can also be spontaneous) | -
Phosphate transport via ABC system (uptake, periplasm) | ATP [cytosol] + H2O [cytosol] + Phosphate [periplasm] -> ADP [cytosol] + H+ [cytosol] + 2 Phosphate [cytosol] | several | 3.6.3.27 | WP_027316526.1 and WP_027316527.1 and WP_051435300.1 and WP_051435308.1 | -
Salmochelin S4 Fe III transport via ABC system periplasm | ATP [cytosol] + H2O [cytosol] + Salmochelin-S4-Fe-III [periplasm] -> ADP [cytosol] + H+ [cytosol] + Phosphate [cytosol] + Salmochelin-S4-Fe-III [cytosol] | several | - | - | -
Salmochelin S4 Fe III reduction Fe III unloading | FADH2 + 2 Salmochelin-S4-Fe-III -> FAD + 2 Fe2+ + 2 H+ + 2 Salmochelin-S4 | cytosol | - | - | -
Salmochelin S4 transport secretion periplasm | H+ [periplasm] + Salmochelin-S4 [periplasm] -> H+ [cytosol] + Salmochelin-S4 [extracellular space] | several | - | - | -
Sulfate transport via ABC system (periplasm) | ATP [cytosol] + H2O [cytosol] + Sulfate [periplasm] -> ADP [cytosol] + H+ [cytosol] + Phosphate [cytosol] + Sulfate [cytosol] | several | 3.6.3.25 | WP_027315061.1 and WP_027315062.1 and WP_027315063.1 | -
Thiosulfate transport via ABC system (periplasm) | ATP [cytosol] + H2O [cytosol] + Thiosulfate [periplasm] -> ADP [cytosol] + H+ [cytosol] + Phosphate [cytosol] + Thiosulfate [cytosol] | several | 3.6.3.25 | - | -
Cadmium (Cd+2) ABC transporter (periplasm) | ATP [cytosol] + Cadmium [cytosol] + H2O [cytosol] -> ADP [cytosol] + H+ [cytosol] + Phosphate [cytosol] + Cadmium [periplasm] | several | 3.6.3.46 | WP_027314706.1 | -
Cadmium (+2) transport in via permease (no H+) | Cadmium [periplasm] -> Cadmium [cytosol] | several | - | - | -
Cadmium (Cd+2) transport out via proton antiport (periplasm) | Cadmium [cytosol] + H+ [periplasm] -> H+ [cytosol] + Cadmium [periplasm] | several | - | WP_027316794.1 | -
Cobalt (Co+2) ABC transporter (periplasm) | ATP [cytosol] + Co2+ [cytosol] + H2O [cytosol] -> ADP [cytosol] + H+ [cytosol] + Phosphate [cytosol] + Co2+ [periplasm] | several | - | WP_027314706.1 or WP_084020631.1 | -
Cobalt transport in via permease (no H+) | Co2+ [periplasm] -> Co2+ [cytosol] | several | - | WP_027315198.1 | -
Cobalt (Co+2) transport out via proton antiport (periplasm) | Co2+ [cytosol] + H+ [periplasm] -> H+ [cytosol] + Co2+ [periplasm] | several | - | WP_027316794.1 | -
Copper (Cu+2) ABC transporter (periplasm) | ATP [cytosol] + Cu2+ [cytosol] + H2O [cytosol] -> ADP [cytosol] + H+ [cytosol] + Phosphate [cytosol] + Cu2+ [periplasm] | several | 3.6.3.4 | WP_027314706.1 or WP_027317403.1 | -
Copper transport in via permease (no H+) | Cu2+ [periplasm] -> Cu2+ [cytosol] | several | - | - | -
Potassium transport in via proton symport (periplasm) | H+ [periplasm] + Potassium [periplasm] -> H+ [cytosol] + Potassium [cytosol] | several | - | WP_027314748.1 or WP_035459416.1 | -
Potassium transport out via proton antiport (periplasm) | Potassium [cytosol] + H+ [periplasm] -> H+ [cytosol] + Potassium [periplasm] | several | - | WP_027314670.1 or WP_027315275.1 or WP_027315632.1 or WP_035458323.1 or WP_035459677.1 | -
Nickle (Ni+2) ABC transporter (periplasm) | ATP [cytosol] + H2O [cytosol] + Nickel [cytosol] -> ADP [cytosol] + H+ [cytosol] + Phosphate [cytosol] + Nickel [periplasm] | several | 3.6.3.24 | WP_027314706.1 | -
Nickel (+2) transport in via permease (no H+) | Nickel [periplasm] -> Nickel [cytosol] | several | - | WP_027315198.1 | -
Nickle (Ni+2) transport out via proton antiport (periplasm) | Nickel [cytosol] + H+ [periplasm] -> H+ [cytosol] + Nickel [periplasm] | several | - | WP_027316794.1 | -
Nickel transport via ABC system (uptake, periplasm) | ATP [cytosol] + H2O [cytosol] + Nickel [periplasm] -> ADP [cytosol] + H+ [cytosol] + Nickel [cytosol] + Phosphate [cytosol] | several | 3.6.3.24 | WP_027314484.1 | -
Zinc (Zn+2) ABC transporter, efflux (periplasm) | ATP [cytosol] + H2O [cytosol] + Zinc [cytosol] -> ADP [cytosol] + H+ [cytosol] + Phosphate [cytosol] + Zinc [periplasm] | several | 3.6.3.5 | WP_027314706.1 or WP_084020631.1 | -
Zinc transport in via permease (no H+) | Zinc [periplasm] -> Zinc [cytosol] | several | - | - | -
Zinc (Zn+2) transport out via proton antiport (periplasm) | Zinc [cytosol] + H+ [periplasm] -> H+ [cytosol] + Zinc [periplasm] | several | - | WP_027316794.1 | -

Subsystem: Inorganic Ion Transport and Metabolism